Thiamine metabolism in Oryza sativa subsp. japonica
Subsystem of Path2Models BMID000000141346, a genome-scale metabolic model of Oryza sativa subsp. japonica. It holds 9 reactions and 10 genes.
The model assigns no subsystems; reactions are grouped by the KEGG pathway of their KEGG reaction, so a group may be only a fragment of its pathway. Arrows are two-way because the pipeline did not curate directions.

1. ATP:thiamine-diphosphate phosphotransferase (MNXR55955_i), EC 2.7.4.15, 2.7.6.2
   Thiamin triphosphate + ADP <=> ATP + Thiamine diphosphate  (intracellular)
   Genes: LOC4326288 or LOC4326818 or LOC4338566

2. ATP:thiamine diphosphotransferase (MNXR59170_i), EC 2.7.6.2
   H(+) + AMP + Thiamine diphosphate <=> ATP + Thiamine  (intracellular)
   Genes: LOC4326288 or LOC4326818 or LOC4338566

3. Thiamin-triphosphate phosphohydrolase (MNXR55944_i), EC 3.6.1.28
   Thiamin triphosphate + H2O <=> H(+) + Thiamine diphosphate + phosphate  (intracellular)
   Genes: LOC4326288 or LOC4326818 or LOC4338566

4. L-cysteine:[ThiI] sulfurtransferase (MNXR48815_i), EC 2.8.1.7
   L-cysteine zwitterion + [Enzyme]-cysteine <=> L-alanine zwitterion + [Enzyme]-S-sulfanylcysteine  (intracellular)
   Genes: LOC4346775 or LOC4351999

5. ATP:4-amino-2-methyl-5-phosphomethylpyrimidine phosphotransferase (MNXR55840_i), EC 2.7.4.7
   2-Methyl-4-amino-5-hydroxymethylpyrimidine diphosphate + ADP <=> ATP + 4-amino-2-methyl-5-phosphonatomethylpyrimidine(2-)  (intracellular)
   Genes: LOC4351707

6. ATP:4-amino-5-hydroxymethyl-2-methylpyrimidine 5-phosphotransferase (MNXR2985_i), EC 2.7.1.49
   H(+) + ADP + 4-amino-2-methyl-5-phosphonatomethylpyrimidine(2-) <=> ATP + 4-amino-5-hydroxymethyl-2-methylpyrimidine  (intracellular)
   Genes: LOC4351707

7. R03472 (MNXR15334_i)
   4-amino-5-hydroxymethyl-2-methylpyrimidine <=> 5-amino-1-(5-phosphonato-D-ribosyl)imidazol-3-ium  (intracellular)
   Genes: LOC4333719

8. 2-methyl-4-amino-5-hydroxymethylpyrimidine-diphosphate:4-methyl-5-(2-phosphoethyl)-thiazole 2-methyl-4-aminopyridine-5-methenyltransferase (MNXR55960_i), EC 2.5.1.3
   H(+) + 2-Methyl-4-amino-5-hydroxymethylpyrimidine diphosphate + 4-methyl-5-(2-phosphonatooxyethyl)thiazole(2-) <=> diphosphate(3-) + thiamine(1+) monophosphate(2-)  (intracellular)
   Genes: LOC4351707

9. 1-Deoxy-D-xylulose-5-phosphate pyruvate-lyase (carboxylating) (MNXR1819_i), EC 2.2.1.7
   H(+) + pyruvate + D-glyceraldehyde 3-phosphate <=> CO(2) + 1-deoxy-D-xylulose 5-phosphate(2-)  (intracellular)
   Genes: LOC4338768 or LOC4340090 or LOC4342614